D-alanine biosynthesis in Microbacterium lushaniae

Class: Amino-acid biosynthesis. Proteins placed by automatic annotation (unreviewed entries).

Sub-pathway: D-alanine from L-alanine
Step 1 of 1: alanine racemase (EC 5.1.1.1). Genes: alr (F6J85_03260, A0A5J6L139)
  L-alanine = D-alanine [RHEA:20249]
